S-adenosyl-L-methionine biosynthesis in Leptospira harrisiae

Class: Amino-acid biosynthesis. Proteins placed by automatic annotation (unreviewed entries).

Sub-pathway: S-adenosyl-L-methionine from L-methionine
Step 1 of 1: methionine adenosyltransferase (EC 2.5.1.6). Genes: metK (CH364_17505, A0A2N0AFL4)
  L-methionine + ATP + H2O = S-adenosyl-L-methionine + phosphate + diphosphate [RHEA:21080]
